Pathway: Glycolysis / Gluconeogenesis - Oricola thermophila
KEGG pathway orm00010
Organism: Oricola thermophila (Prokaryotes > Bacteria > Alphaproteobacteria > Oricola)
Derived from the reference map by orthology, which does not show that the pathway is active here.
Class: Metabolism > Carbohydrate metabolism

Glycolysis is the process of converting glucose into pyruvate and generating small amounts of ATP (energy) and NADH (reducing power). It is a central pathway that produces important precursor metabolites: six-carbon compounds of glucose-6P and fructose-6P and three-carbon compounds of glycerone-P, glyceraldehyde-3P, glycerate-3P, phosphoenolpyruvate, and pyruvate. Acetyl-CoA, another important precursor metabolite, is produced by oxidative decarboxylation of pyruvate. When the enzyme genes of this pathway are examined in completely sequenced genomes, the reaction steps of three-carbon compounds from glycerone-P to pyruvate form a conserved core module, which is found in almost all organisms and which sometimes contains operon structures in bacterial genomes. Gluconeogenesis is a synthesis pathway of glucose from noncarbohydrate precursors. It is essentially a reversal of glycolysis with minor variations of alternative paths.

Glycolysis (Embden-Meyerhof pathway), glucose => pyruvate (module M00001, complete in this genome)
Step 1: alpha-D-Glucose => alpha-D-Glucose 6-phosphate. ATP + alpha-D-Glucose <=> ADP + alpha-D-Glucose 6-phosphate (R01786, EC 2.7.1.2). Catalysed by glucokinase: glk (HTY61_06575), HTY61_15600.
Step 2: alpha-D-Glucose 6-phosphate <=> D-Fructose 6-phosphate (R13199, EC 5.3.1.9). Catalysed by glucose-6-phosphate isomerase: pgi (HTY61_13745).
Step 3: D-Fructose 6-phosphate => D-Fructose 1,6-bisphosphate. ATP + D-Fructose 6-phosphate <=> ADP + D-Fructose 1,6-bisphosphate (R00756, EC 2.7.1.11). Catalysed by 6-phosphofructokinase 2: HTY61_06570; ATP-dependent phosphofructokinase / diphosphate-dependent phosphofructokinase: HTY61_01145.
Step 4: D-Fructose 1,6-bisphosphate <=> Glycerone phosphate + D-Glyceraldehyde 3-phosphate (R01068, EC 4.1.2.13). Catalysed by fructose-bisphosphate aldolase, class I: HTY61_19240; fructose-bisphosphate aldolase, class II: HTY61_17090.
Step 5: Glycerone phosphate <=> D-Glyceraldehyde 3-phosphate. D-Glyceraldehyde 3-phosphate <=> Glycerone phosphate (R01015, EC 5.3.1.1). Catalysed by triosephosphate isomerase (TIM): HTY61_06440.
Step 6: D-Glyceraldehyde 3-phosphate <=> 3-Phospho-D-glyceroyl phosphate. D-Glyceraldehyde 3-phosphate + Orthophosphate + NAD+ <=> 3-Phospho-D-glyceroyl phosphate + NADH + H+ (R01061, EC 1.2.1.12). Catalysed by glyceraldehyde 3-phosphate dehydrogenase (phosphorylating): gap (HTY61_19260).
Step 7: 3-Phospho-D-glyceroyl phosphate <=> 3-Phospho-D-glycerate. ATP + 3-Phospho-D-glycerate <=> ADP + 3-Phospho-D-glyceroyl phosphate (R01512, EC 2.7.2.3). Catalysed by phosphoglycerate kinase: HTY61_19245.
Step 8: 3-Phospho-D-glycerate <=> 2-Phospho-D-glycerate. 2-Phospho-D-glycerate <=> 3-Phospho-D-glycerate (R01518, EC 5.4.2.11). Catalysed by 2,3-bisphosphoglycerate-dependent phosphoglycerate mutase: HTY61_15585.
Step 9: 2-Phospho-D-glycerate <=> Phosphoenolpyruvate. 2-Phospho-D-glycerate <=> Phosphoenolpyruvate + H2O (R00658, EC 4.2.1.11). Catalysed by enolase 1/2/3: eno (HTY61_05275), eno (HTY61_06835).
Step 10: Phosphoenolpyruvate => Pyruvate. ATP + Pyruvate <=> ADP + Phosphoenolpyruvate (R00200, EC 2.7.1.40). Catalysed by pyruvate kinase: pyk (HTY61_19045).

Gluconeogenesis, oxaloacetate => fructose-6P (module M00003, complete in this genome)
Step 1: Oxaloacetate => Phosphoenolpyruvate. ATP + Oxaloacetate <=> ADP + Phosphoenolpyruvate + CO2 (R00341, EC 4.1.1.49). Catalysed by phosphoenolpyruvate carboxykinase (ATP): HTY61_15780.
Step 2: Phosphoenolpyruvate <=> 2-Phospho-D-glycerate. Reaction R00658 (eno), as in step 9 of module M00001.
Step 3: 2-Phospho-D-glycerate <=> 3-Phospho-D-glycerate. Reaction R01518 (HTY61_15585), as in step 8 of module M00001.
Step 4: 3-Phospho-D-glycerate <=> 3-Phospho-D-glyceroyl phosphate. Reaction R01512 (HTY61_19245), as in step 7 of module M00001.
Step 5: 3-Phospho-D-glyceroyl phosphate <=> D-Glyceraldehyde 3-phosphate. Reaction R01061 (gap), as in step 6 of module M00001.
Step 6: D-Glyceraldehyde 3-phosphate <=> Glycerone phosphate. Reaction R01015 (HTY61_06440), as in step 5 of module M00001.
Step 7: Glycerone phosphate + D-Glyceraldehyde 3-phosphate <=> D-Fructose 1,6-bisphosphate. Reaction R01068 (HTY61_19240, HTY61_17090), as in step 4 of module M00001.
Step 8: D-Fructose 1,6-bisphosphate => D-Fructose 6-phosphate. D-Fructose 1,6-bisphosphate + H2O <=> D-Fructose 6-phosphate + Orthophosphate (R00762, EC 3.1.3.11). Catalysed by fructose-1,6-bisphosphatase II / sedoheptulose-1,7-bisphosphatase: glpX (HTY61_04655).

Pyruvate oxidation, pyruvate => acetyl-CoA (module M00307, complete in this genome)
Step 1: Pyruvate + Thiamin diphosphate => 2-(alpha-Hydroxyethyl)thiamine diphosphate. Pyruvate + Thiamin diphosphate <=> 2-(alpha-Hydroxyethyl)thiamine diphosphate + CO2 (R00014, EC 1.2.4.1). Catalysed by pyruvate dehydrogenase E1 component subunit alpha: pdhA (HTY61_06825); pyruvate dehydrogenase E1 component subunit beta: HTY61_06820.
Step 2: 2-(alpha-Hydroxyethyl)thiamine diphosphate + Enzyme N6-(lipoyl)lysine <=> [Dihydrolipoyllysine-residue acetyltransferase] S-acetyldihydrolipoyllysine + Thiamin diphosphate (R03270, EC 1.2.4.1). Catalysed by pyruvate dehydrogenase E1 component subunit alpha: pdhA; pyruvate dehydrogenase E1 component subunit beta: HTY61_06820.
Step 3: [Dihydrolipoyllysine-residue acetyltransferase] S-acetyldihydrolipoyllysine <=> Acetyl-CoA + Enzyme N6-(dihydrolipoyl)lysine. Acetyl-CoA + Enzyme N6-(dihydrolipoyl)lysine <=> CoA + [Dihydrolipoyllysine-residue acetyltransferase] S-acetyldihydrolipoyllysine (R02569, EC 2.3.1.12). Catalysed by pyruvate dehydrogenase E2 component (dihydrolipoyllysine-residue acetyltransferase): HTY61_06815.
* Alternative to steps 1-3: Pyruvate => Acetyl-CoA. Pyruvate + CoA + NAD+ <=> Acetyl-CoA + CO2 + NADH + H+ (R00209, EC 1.2.1.104). Catalysed by pyruvate dehydrogenase E1 component subunit alpha: pdhA; pyruvate dehydrogenase E1 component subunit beta: HTY61_06820; dihydrolipoyl dehydrogenase: lpdA (HTY61_06800), HTY61_16600; pyruvate dehydrogenase E2 component (dihydrolipoyllysine-residue acetyltransferase): HTY61_06815.
Step 4: Enzyme N6-(dihydrolipoyl)lysine <=> Enzyme N6-(lipoyl)lysine. Enzyme N6-(dihydrolipoyl)lysine + NAD+ <=> Enzyme N6-(lipoyl)lysine + NADH + H+ (R07618, EC 1.8.1.4). Catalysed by dihydrolipoyl dehydrogenase: lpdA, HTY61_16600.

Further reactions
* alpha-D-Glucose <=> beta-D-Glucose (R01602, EC 5.1.3.3). Catalysed by aldose 1-epimerase: HTY61_02555.
* beta-D-Glucose => beta-D-Glucose 6-phosphate. ATP + beta-D-Glucose <=> ADP + beta-D-Glucose 6-phosphate (R01600, EC 2.7.1.2). Catalysed by glucokinase: glk, HTY61_15600.
* alpha-D-Glucose 6-phosphate <=> beta-D-Glucose 6-phosphate (R02739, EC 5.3.1.9). Catalysed by glucose-6-phosphate isomerase: pgi.
* alpha-D-Glucose 6-phosphate <=> beta-D-Fructose 6-phosphate (R02740, EC 5.3.1.9). Catalysed by glucose-6-phosphate isomerase: pgi.
* D-Fructose 6-phosphate <=> D-Fructose 1,6-bisphosphate. Diphosphate + D-Fructose 6-phosphate <=> Orthophosphate + D-Fructose 1,6-bisphosphate (R00764, EC 2.7.1.90). Catalysed by ATP-dependent phosphofructokinase / diphosphate-dependent phosphofructokinase: HTY61_01145.
* Pyruvate <=> Phosphoenolpyruvate. ATP + Pyruvate + H2O <=> AMP + Phosphoenolpyruvate + Orthophosphate (R00199, EC 2.7.9.2). Catalysed by pyruvate, water dikinase: ppsA (HTY61_06565).
* Pyruvate <=> Phosphoenolpyruvate. ATP + Pyruvate + Orthophosphate <=> AMP + Phosphoenolpyruvate + Diphosphate (R00206, EC 2.7.9.1). Catalysed by pyruvate, orthophosphate dikinase: HTY61_10195.
* Acetate => Acetyl-CoA. ATP + Acetate + CoA <=> AMP + Diphosphate + Acetyl-CoA (R00235, EC 6.2.1.1). Catalysed by acetyl-CoA synthetase: acs (HTY61_17375), HTY61_18075.
* Acetaldehyde <=> Acetate. Acetaldehyde + NAD+ + H2O <=> Acetate + NADH + H+ (R00710, EC 1.2.1.3). Catalysed by aldehyde dehydrogenase (NAD+): HTY61_05285, HTY61_07475, HTY61_08405, HTY61_12915, HTY61_14255.
* Acetaldehyde <=> Acetate. Acetaldehyde + NADP+ + H2O <=> Acetate + NADPH + H+ (R00711, EC 1.2.1.-). Catalysed by aldehyde dehydrogenase: HTY61_16330.
* Ethanol <=> Acetaldehyde. Ethanol + NAD+ <=> Acetaldehyde + NADH + H+ (R00754, EC 1.1.1.1). Catalysed by S-(hydroxymethyl)glutathione dehydrogenase / alcohol dehydrogenase: HTY61_01025, HTY61_04505.
* D-Glucose 1-phosphate <=> alpha-D-Glucose 6-phosphate (R00959, EC 5.4.2.2). Catalysed by phosphoglucomutase: HTY61_14560; phosphomannomutase / phosphoglucomutase: HTY61_09675.

Compounds on the reference map, across all species
Pyruvate; Acetyl-CoA; D-Glucose; Acetate; Oxaloacetate; Thiamin diphosphate; Phosphoenolpyruvate; Acetaldehyde; D-Fructose 6-phosphate; D-Glucose 1-phosphate; Glycerone phosphate; D-Glyceraldehyde 3-phosphate; (S)-Lactate; 3-Phospho-D-glycerate; beta-D-Glucose; 3-Phospho-D-glyceroyl phosphate; alpha-D-Glucose; D-Fructose 1,6-bisphosphate; Ethanol; 2-Phospho-D-glycerate; alpha-D-Glucose 6-phosphate; 2,3-Bisphospho-D-glycerate; beta-D-Glucose 6-phosphate; Salicin; 2-(alpha-Hydroxyethyl)thiamine diphosphate; Arbutin; Arbutin 6-phosphate; Salicin 6-phosphate; Enzyme N6-(lipoyl)lysine; Enzyme N6-(dihydrolipoyl)lysine; [Dihydrolipoyllysine-residue acetyltransferase] S-acetyldihydrolipoyllysine

Modules complete in this genome
* Glycolysis, core module involving three-carbon compounds (M00002)
* Gluconeogenesis, oxaloacetate => fructose-6P (M00003)
* Glycolysis (Embden-Meyerhof pathway), glucose => pyruvate (M00001)
* Pyruvate oxidation, pyruvate => acetyl-CoA (M00307)

Related pathways
* Citrate cycle (TCA cycle); Pentose phosphate pathway; Starch and sucrose metabolism; Pyruvate metabolism; Propanoate metabolism; Carbon fixation by Calvin cycle
